L-proline biosynthesis in Polynucleobacter cosmopolitanus

Class: Amino-acid biosynthesis. Proteins placed by automatic annotation (unreviewed entries).

Sub-pathway: L-glutamate 5-semialdehyde from L-glutamate
Step 1 of 2: glutamate 5-kinase (EC 2.7.2.11). Genes: proB (AOC33_03365, A0A229FW09)
  L-glutamate + ATP = L-glutamyl 5-phosphate + ADP [RHEA:14877]
Step 2 of 2: glutamate-5-semialdehyde dehydrogenase (EC 1.2.1.41). Genes: proA (AOC33_03575, A0A229FX25)
  L-glutamate 5-semialdehyde + phosphate + NADP(+) = L-glutamyl 5-phosphate + NADPH + H(+) [RHEA:19541]

Sub-pathway: L-proline from L-glutamate 5-semialdehyde
Step 1 of 1: pyrroline-5-carboxylate reductase (EC 1.5.1.2). Genes: proC (AOC33_00755, A0A229FUX9)
  L-proline + NADP(+) = (S)-1-pyrroline-5-carboxylate + NADPH + 2 H(+) [RHEA:14109]
  L-proline + NAD(+) = (S)-1-pyrroline-5-carboxylate + NADH + 2 H(+) [RHEA:14105]
